Glycolysis in Mycolicibacterium austroafricanum

Class: Carbohydrate degradation. Proteins placed by automatic annotation (unreviewed entries).

Sub-pathway: D-glyceraldehyde 3-phosphate and glycerone phosphate from D-glucose
Step 2 of 4: glucose-6-phosphate isomerase (EC 5.3.1.9). Genes: pgi (AELLOGFF_05337, A0A5S9R4M7)
  alpha-D-glucose 6-phosphate = beta-D-fructose 6-phosphate [RHEA:11816]
Step 3 of 4: 6-phosphofructokinase (EC 2.7.1.11). Genes: pfkA_1 (AELLOGFF_02373, A0A5S9R9Z3)
  beta-D-fructose 6-phosphate + ATP = beta-D-fructose 1,6-bisphosphate + ADP + H(+) [RHEA:16109]
Step 3 of 4: 6-phosphofructokinase (EC 2.7.1.11); tagatose-6-phosphate kinase (EC 2.7.1.144). Genes: pfkA_2 (AELLOGFF_05024, A0A5S9R2Z6)
  beta-D-fructose 6-phosphate + ATP = beta-D-fructose 1,6-bisphosphate + ADP + H(+) [RHEA:16109]
  D-tagatofuranose 6-phosphate + ATP = D-tagatofuranose 1,6-bisphosphate + ADP + H(+) [RHEA:12420]
Step 4 of 4: fructose-bisphosphate aldolase (EC 4.1.2.13). Genes: fba_1 (AELLOGFF_00592, A0A5S9PV98)
  beta-D-fructose 1,6-bisphosphate = D-glyceraldehyde 3-phosphate + dihydroxyacetone phosphate [RHEA:14729]

Sub-pathway: D-glyceraldehyde 3-phosphate from glycerone phosphate
Step 1 of 1: triose-phosphate isomerase (EC 5.3.1.1). Genes: tpiA (AELLOGFF_02680, A0A5S9NLL3)
  D-glyceraldehyde 3-phosphate = dihydroxyacetone phosphate [RHEA:18585]

Sub-pathway: pyruvate from D-glyceraldehyde 3-phosphate
Step 2 of 5: phosphoglycerate kinase (EC 2.7.2.3). Genes: pgk (AELLOGFF_02679, A0A5S9NLF2)
  (2R)-3-phosphoglycerate + ATP = (2R)-3-phospho-glyceroyl phosphate + ADP [RHEA:14801]
Step 3 of 5: phosphoglycerate mutase (2,3-diphosphoglycerate-dependent) (EC 5.4.2.11); phosphoglycerate mutase (2,3-diphosphoglycerate-independent) (EC 5.4.2.12). Genes: gpmA (AELLOGFF_00746, A0A5S9PZ47)
  (2R)-2-phosphoglycerate = (2R)-3-phosphoglycerate [RHEA:15901]
Step 4 of 5: phosphopyruvate hydratase (EC 4.2.1.11). Genes: eno (AELLOGFF_01690, A0A5S9R895)
  (2R)-2-phosphoglycerate = phosphoenolpyruvate + H2O [RHEA:10164]
Step 5 of 5: pyruvate kinase (EC 2.7.1.40). Genes: pyk (AELLOGFF_02805, A0A5S9NPS8)
  pyruvate + ATP = phosphoenolpyruvate + ADP + H(+) [RHEA:18157]

Not placed at a step:
Other members. Genes: ttuE (AELLOGFF_02821, A0A5S9NTV0), fda (AELLOGFF_04663, A0A5S9QVB0)
